A KEGG organism pathway
Organism: Pectobacterium colocasium (Prokaryotes > Bacteria > Enterobacteria > Pectobacterium)
Projected from a reference pathway through KEGG orthologs, so not all of it need apply to this organism.
Only part of this genome's gene assignments is listed here.

[Reactions]
* L-Tyrosine <=> 3-(4-Hydroxyphenyl)pyruvate. L-Tyrosine + 2-Oxoglutarate <=> 3-(4-Hydroxyphenyl)pyruvate + L-Glutamate (R00734, EC 2.6.1.1, 2.6.1.57, 2.6.1.9). Catalysed by aspartate aminotransferase: PJ912_24240; histidinol-phosphate aminotransferase: PJ912_25655; aromatic-amino-acid transaminase: PJ912_07905.

This pathway is Tyrosine metabolism - Pectobacterium colocasium.
KEGG pathway pcoa00350
Class: Metabolism > Amino acid metabolism
